Organism: Candidatus Pantoea varia. Proteins placed by automatic annotation (unreviewed entries).

Sub-pathway: menaquinol from 1,4-dihydroxy-2-naphthoate
Step 2 of 2: demethylmenaquinone methyltransferase (EC 2.1.1.163); 2-methoxy-6-polyprenyl-1,4-benzoquinol methylase (EC 2.1.1.201). Genes: ubiE (SAMN05428971_3768, A0A1I5GQK6)
  a 2-demethylmenaquinol + S-adenosyl-L-methionine = a menaquinol + S-adenosyl-L-homocysteine + H(+) [RHEA:42640]
  a 2-methoxy-6-(all-trans-polyprenyl)benzene-1,4-diol + S-adenosyl-L-methionine = a 5-methoxy-2-methyl-3-(all-trans-polyprenyl)benzene-1,4-diol + S-adenosyl-L-homocysteine + H(+) [RHEA:28286]

Pathway: menaquinone biosynthesis (quinol/quinone metabolism) in Candidatus Pantoea varia.
